EMBL GEMs Halobacillus mangrovi KTB 131: Oxidative Phosphorylation
Organism: Halobacillus mangrovi KTB 131
13 reactions and 22 genes.
The model file names no subsystems; reactions are grouped by the subsystem or pathway that their identifiers have in BiGG, VMH, KEGG or MetaCyc, so a group may be only a fragment of its pathway.

1. Glycerol-3-phosphate dehydrogenase (ubiquinone-8)
   Glycerol 3-phosphate + Ubiquinone-8 => Dihydroxyacetone phosphate + Ubiquinol-8  (cytosol)
   Genes: WP_085029035.1

2. Glycerol-3-phosphate dehydrogenase (menaquinone-8)
   Glycerol 3-phosphate + Menaquinone 8 => Dihydroxyacetone phosphate + Menaquinol 8  (cytosol)
   Genes: WP_085029035.1

3. Glycerol-3-phosphate dehydrogenase (demethylmenaquinone-8), EC 1.1.99.5
   2-Demethylmenaquinone 8 + Glycerol 3-phosphate => 2-Demethylmenaquinol 8 + Dihydroxyacetone phosphate  (cytosol)
   Genes: WP_085029035.1

4. Glucose dehydrogenase (ubiquinone-8 as acceptor) (periplasm)
   Ubiquinone-8 [cytosol] + D-Glucose [periplasm] + H2O [periplasm] => Ubiquinol-8 [cytosol] + D-Gluconate [periplasm] + H+ [periplasm]
   Genes: WP_085031774.1

5. L-Lactate dehydrogenase (ubiquinone), EC 1.1.2.3
   L-Lactate + Ubiquinone-8 => Pyruvate + Ubiquinol-8  (cytosol)
   Genes: WP_085027572.1 or (WP_085031100.1 and WP_085031101.1 and WP_085031102.1)

6. L-Lactate dehydrogenase (menaquinone), EC 1.1.2.3
   L-Lactate + Menaquinone 8 => Menaquinol 8 + Pyruvate  (cytosol)
   Genes: WP_085027572.1 or (WP_085031100.1 and WP_085031101.1 and WP_085031102.1)

7. NADH dehydrogenase (menaquinone-8 & 0 protons)
   H+ + Menaquinone 8 + NADH => Menaquinol 8 + NAD+  (cytosol)
   Genes: WP_085032042.1

8. NADPH Quinone Reductase (Ubiquinone-8)
   H+ + NADPH + Ubiquinone-8 => NADP+ + Ubiquinol-8  (cytosol)
   Genes: WP_085030872.1

9. NADPH Quinone Reductase (Menaquinone-8)
   H+ + Menaquinone 8 + NADPH => Menaquinol 8 + NADP+  (cytosol)
   Genes: WP_085032042.1

10. Nitrate reductase (Ubiquinol-8)
   2 H+ [cytosol] + Nitrate [cytosol] + Ubiquinol-8 [cytosol] => H2O [cytosol] + Nitrite [cytosol] + Ubiquinone-8 [cytosol] + 2 H+ [extracellular space]

11. Nitrite Reductase (NADH), EC 1.7.1.4
   5 H+ + 3 NADH + Nitrite => 2 H2O + 3 NAD+ + Ammonium  (cytosol)
   Genes: WP_085029080.1 and WP_085029081.1

12. QRr
   H+ + NADPH + Ubiquinone => NADP+ + Ubiquinol  (cytosol)
   Genes: WP_085029812.1

13. Thioredoxin reductase (NADPH), EC 1.8.1.9
   H+ + NADPH + Oxidized thioredoxin => NADP+ + Reduced thioredoxin  (cytosol)
   Genes: WP_085026795.1 or WP_085027458.1 or WP_085029049.1 or WP_085029175.1 or WP_085029244.1 or WP_085029700.1 or WP_085030153.1 or WP_085030225.1 or WP_085031342.1 or WP_085031612.1 or (WP_085026795.1 and WP_085029678.1)